A KEGG organism pathway
Organism: Lacrimispora sinapis (Prokaryotes > Bacteria > Clostridia > Lacrimispora)
The steps and any description are KEGG's general ones. This genome's genes are matched to them by orthology.
Only part of this genome's gene assignments is listed here.

## Reactions
- L-Glutamate <=> Ammonia + 2-Oxoglutarate. L-Glutamate + NADP+ + H2O <=> 2-Oxoglutarate + Ammonia + NADPH + H+ (R00248, EC 1.4.1.4). Catalysed by glutamate dehydrogenase (NADP+): gdhA (VIG27_17470).
- L-Glutamate => L-Glutamine. ATP + L-Glutamate + Ammonia <=> ADP + Orthophosphate + L-Glutamine (R00253, EC 6.3.1.2). Catalysed by glutamine synthetase: VIG27_02210, glnA (VIG27_05175).
- L-Glutamine => Ammonia + L-Glutamate. L-Glutamine + H2O <=> L-Glutamate + Ammonia (R00256, EC 6.3.5.5). Catalysed by carbamoyl-phosphate synthase large subunit: carB (VIG27_05230); carbamoyl-phosphate synthase small subunit: VIG27_05225.
- L-Glutamine => Carbamoyl phosphate. 2 ATP + L-Glutamine + HCO3- + H2O <=> 2 ADP + Orthophosphate + L-Glutamate + Carbamoyl phosphate (R00575, EC 6.3.5.5). Catalysed by carbamoyl-phosphate synthase large subunit: carB; carbamoyl-phosphate synthase small subunit: VIG27_05225.
- L-Glutamine => D-Glucosamine 6-phosphate. L-Glutamine + D-Fructose 6-phosphate <=> L-Glutamate + D-Glucosamine 6-phosphate (R00768, EC 2.6.1.16). Catalysed by glutamine---fructose-6-phosphate transaminase (isomerizing): glmS (VIG27_08585).
- L-Glutamine => 5-Phosphoribosylamine. 5-Phosphoribosylamine + Diphosphate + L-Glutamate <=> L-Glutamine + 5-Phospho-alpha-D-ribose 1-diphosphate + H2O (R01072, EC 2.4.2.14). Catalysed by amidophosphoribosyltransferase: purF (VIG27_06605).
- L-Alanine <=> Pyruvate. L-Alanine + 2-Oxoglutarate <=> Pyruvate + L-Glutamate (R00258, EC 2.6.1.2). Catalysed by alanine-synthesizing transaminase: VIG27_11420.
- L-Aspartate => L-Asparagine. ATP + L-Aspartate + Ammonia <=> AMP + Diphosphate + L-Asparagine (R00483, EC 6.3.1.1). Catalysed by aspartate--ammonia ligase: asnA (VIG27_01515).
- L-Asparagine => L-Aspartate. L-Asparagine + H2O <=> L-Aspartate + Ammonia (R00485, EC 3.5.1.1). Catalysed by L-asparaginase: VIG27_02100.
- L-Aspartate <=> L-Asparagine. ATP + L-Aspartate + L-Glutamine + H2O <=> AMP + Diphosphate + L-Asparagine + L-Glutamate (R00578, EC 6.3.5.4). Catalysed by asparagine synthase (glutamine-hydrolysing): asnB (VIG27_05580).
- N6-(1,2-Dicarboxyethyl)-AMP => Fumarate. N6-(1,2-Dicarboxyethyl)-AMP <=> Fumarate + AMP (R01083, EC 4.3.2.2). Catalysed by adenylosuccinate lyase: purB (VIG27_06610).
- L-Aspartate => N-Carbamoyl-L-aspartate. Carbamoyl phosphate + L-Aspartate <=> Orthophosphate + N-Carbamoyl-L-aspartate (R01397, EC 2.1.3.2). Catalysed by aspartate carbamoyltransferase catalytic subunit: pyrB (VIG27_09365); aspartate carbamoyltransferase regulatory subunit: VIG27_09370.
- N-(L-Arginino)succinate => Fumarate. N-(L-Arginino)succinate <=> Fumarate + L-Arginine (R01086, EC 4.3.2.1). Catalysed by argininosuccinate lyase: argH (VIG27_13395).

This pathway is Alanine, aspartate and glutamate metabolism - Lacrimispora sinapis.
KEGG pathway lsia00250
Class: Metabolism > Amino acid metabolism
